Glycine biosynthesis in Pseudotamlana haliotis

Class: Amino-acid biosynthesis. Proteins placed by automatic annotation (unreviewed entries).

Sub-pathway: glycine from L-serine
Step 1 of 1: glycine hydroxymethyltransferase (EC 2.1.2.1). Genes: glyA (F6U93_02110, A0A6N6MLV9)
  (6R)-5,10-methylene-5,6,7,8-tetrahydrofolate + glycine + H2O = (6S)-5,6,7,8-tetrahydrofolate + L-serine [RHEA:15481]
